# Glycerophospholipid metabolism - Schaalia turicensis
KEGG pathway stuc00564
Organism: Schaalia turicensis (Prokaryotes > Bacteria > Actinomycetota > Schaalia)
Projected from a reference pathway through KEGG orthologs, so not all of it need apply to this organism.
Class: Metabolism > Lipid metabolism

Reactions:
Phosphatidate => CDP-diacylglycerol. CTP + Phosphatidate <=> Diphosphate + CDP-diacylglycerol (R01799, EC 2.7.7.41). Catalysed by phosphatidate cytidylyltransferase: G5S47_04495.
1,2-Diacyl-sn-glycerol => Phosphatidate. ATP + 1,2-Diacyl-sn-glycerol <=> ADP + Phosphatidate (R02240, EC 2.7.1.107). Catalysed by diacylglycerol kinase (ATP): G5S47_05605.
sn-Glycero-3-phosphocholine => sn-Glycerol 3-phosphate + Choline. sn-Glycero-3-phosphocholine + H2O <=> Choline + sn-Glycerol 3-phosphate (R01030, EC 3.1.4.46). Catalysed by glycerophosphoryl diester phosphodiesterase: G5S47_02370, G5S47_06905.
sn-Glycerol 3-phosphate <=> Glycerone phosphate. sn-Glycerol 3-phosphate + NAD+ <=> Glycerone phosphate + NADH + H+ (R00842, EC 1.1.1.94). Catalysed by glycerol-3-phosphate dehydrogenase (NAD(P)+): G5S47_05590.
1-Acyl-sn-glycerol 3-phosphate => Phosphatidate. Phosphatidate + CoA <=> 1-Acyl-sn-glycerol 3-phosphate + Acyl-CoA (R02241, EC 2.3.1.51). Catalysed by 1-acyl-sn-glycerol-3-phosphate acyltransferase: G5S47_04635.
sn-Glycerol 3-phosphate <=> Glycerone phosphate. sn-Glycerol 3-phosphate + NADP+ <=> Glycerone phosphate + NADPH + H+ (R00844, EC 1.1.1.94). Catalysed by glycerol-3-phosphate dehydrogenase (NAD(P)+): G5S47_05590.
sn-Glycerol 3-phosphate <=> Glycerone phosphate. sn-Glycerol 3-phosphate + FAD <=> Glycerone phosphate + FADH2 (R00848, EC 1.1.5.3). Catalysed by glycerol-3-phosphate dehydrogenase: glpA (G5S47_03105), G5S47_07320; glycerol-3-phosphate dehydrogenase subunit B: glpB (G5S47_03110); glycerol-3-phosphate dehydrogenase subunit C: G5S47_03115.
sn-Glycero-3-phosphoethanolamine => Ethanolamine + sn-Glycerol 3-phosphate. sn-Glycero-3-phosphoethanolamine + H2O <=> Ethanolamine + sn-Glycerol 3-phosphate (R01470, EC 3.1.4.46). Catalysed by glycerophosphoryl diester phosphodiesterase: G5S47_02370, G5S47_06905.
CDP-diacylglycerol => Phosphatidylglycerophosphate. CDP-diacylglycerol + sn-Glycerol 3-phosphate <=> CMP + Phosphatidylglycerophosphate (R01801, EC 2.7.8.5). Catalysed by CDP-diacylglycerol---glycerol-3-phosphate 3-phosphatidyltransferase: pgsA (G5S47_02625).
Phosphatidylglycerol => Cardiolipin. 2 Phosphatidylglycerol <=> Cardiolipin + Glycerol (R07390, EC 2.7.8.-). Catalysed by cardiolipin synthase A/B: G5S47_02095.
CDP-diacylglycerol => Phosphatidylcholine. CDP-diacylglycerol + Choline <=> CMP + Phosphatidylcholine (R05794, EC 2.7.8.24). Catalysed by phosphatidylcholine synthase: G5S47_07160.
